XMP biosynthesis via de novo pathway in Bondarzewia mesenterica

Class: Purine metabolism. Proteins placed by automatic annotation (unreviewed entries).

Sub-pathway: XMP from IMP
Step 1 of 1: IMP dehydrogenase (EC 1.1.1.205). Genes: EW146_g270 (A0A4S4M9F3)
  IMP + NAD(+) + H2O = XMP + NADH + H(+) [RHEA:11708]
